Terpenoid backbone biosynthesis - Methylomarinum roseum
KEGG pathway mech00900
Organism: Methylomarinum roseum (Prokaryotes > Bacteria > other Gammaproteobacteria > Methylomarinum)
Derived from the reference map by orthology, which does not show that the pathway is active here.
Class: Metabolism > Metabolism of terpenoids and polyketides

[C5 isoprenoid biosynthesis, non-mevalonate pathway (module M00096, partly present)]
Step 1: D-Glyceraldehyde 3-phosphate + Pyruvate <=> 1-Deoxy-D-xylulose 5-phosphate. Pyruvate + D-Glyceraldehyde 3-phosphate <=> 1-Deoxy-D-xylulose 5-phosphate + CO2 (R05636, EC 2.2.1.7). Catalysed by 1-deoxy-D-xylulose-5-phosphate synthase: dxs (Q9L42_016120), dxs (Q9L42_016220).
Step 2: 1-Deoxy-D-xylulose 5-phosphate => 2-C-Methyl-D-erythritol 4-phosphate. 2-C-Methyl-D-erythritol 4-phosphate + NADP+ <=> 1-Deoxy-D-xylulose 5-phosphate + NADPH + H+ (R05688, EC 1.1.1.267). Catalysed by 1-deoxy-D-xylulose-5-phosphate reductoisomerase: ispC (Q9L42_011135).
Step 3: 2-C-Methyl-D-erythritol 4-phosphate => 4-(Cytidine 5'-diphospho)-2-C-methyl-D-erythritol. 2-C-Methyl-D-erythritol 4-phosphate + CTP <=> 4-(Cytidine 5'-diphospho)-2-C-methyl-D-erythritol + Diphosphate (R05633, EC 2.7.7.60). Catalysed by 2-C-methyl-D-erythritol 4-phosphate cytidylyltransferase: ispD (Q9L42_010105).
Step 4: 4-(Cytidine 5'-diphospho)-2-C-methyl-D-erythritol => 2-Phospho-4-(cytidine 5'-diphospho)-2-C-methyl-D-erythritol. 4-(Cytidine 5'-diphospho)-2-C-methyl-D-erythritol + ATP <=> 2-Phospho-4-(cytidine 5'-diphospho)-2-C-methyl-D-erythritol + ADP (R05634, EC 2.7.1.148). Catalysed by 4-diphosphocytidyl-2-C-methyl-D-erythritol kinase: ispE (Q9L42_001725).
Step 5: 2-Phospho-4-(cytidine 5'-diphospho)-2-C-methyl-D-erythritol => 2-C-Methyl-D-erythritol 2,4-cyclodiphosphate. 2-Phospho-4-(cytidine 5'-diphospho)-2-C-methyl-D-erythritol <=> 2-C-Methyl-D-erythritol 2,4-cyclodiphosphate + CMP (R05637, EC 4.6.1.12). Catalysed by 2-C-methyl-D-erythritol 2,4-cyclodiphosphate synthase: ispF (Q9L42_010110).
Step 6: 2-C-Methyl-D-erythritol 2,4-cyclodiphosphate => 1-Hydroxy-2-methyl-2-butenyl 4-diphosphate. 2-C-Methyl-D-erythritol 2,4-cyclodiphosphate + 2 Reduced ferredoxin <=> 1-Hydroxy-2-methyl-2-butenyl 4-diphosphate + H2O + 2 Oxidized ferredoxin (R08689, EC 1.17.7.1). Catalysed by (E)-4-hydroxy-3-methylbut-2-enyl-diphosphate synthase: ispG (Q9L42_012070). Alternatively: 1-Hydroxy-2-methyl-2-butenyl 4-diphosphate + H2O + Oxidized flavodoxin <=> 2-C-Methyl-D-erythritol 2,4-cyclodiphosphate + Reduced flavodoxin (R10859, EC 1.17.7.3). Catalysed by (E)-4-hydroxy-3-methylbut-2-enyl-diphosphate synthase: ispG.
Step 7: 1-Hydroxy-2-methyl-2-butenyl 4-diphosphate => Isopentenyl diphosphate. 1-Hydroxy-2-methyl-2-butenyl 4-diphosphate + 2 Reduced ferredoxin + 2 H+ <=> Isopentenyl diphosphate + 2 Oxidized ferredoxin + H2O (R05884, EC 1.17.7.4). Catalysed by 4-hydroxy-3-methylbut-2-en-1-yl diphosphate reductase: ispH (Q9L42_019965).
Step 8: Isopentenyl diphosphate <=> Dimethylallyl diphosphate. Reaction R01123. No gene is listed for this step.

[C10-C20 isoprenoid biosynthesis, bacteria (module M00364, partly present)]
Step 1: Dimethylallyl diphosphate + Isopentenyl diphosphate => Geranyl diphosphate. Dimethylallyl diphosphate + Isopentenyl diphosphate <=> Diphosphate + Geranyl diphosphate (R01658, EC 2.5.1.1). Catalysed by geranylgeranyl diphosphate synthase, type II: ispA (Q9L42_016115).
Step 2: Geranyl diphosphate + Isopentenyl diphosphate => trans,trans-Farnesyl diphosphate. Geranyl diphosphate + Isopentenyl diphosphate <=> Diphosphate + trans,trans-Farnesyl diphosphate (R02003, EC 2.5.1.10). Catalysed by geranylgeranyl diphosphate synthase, type II: ispA.
Step 3: trans,trans-Farnesyl diphosphate + Isopentenyl diphosphate => Geranylgeranyl diphosphate. trans,trans-Farnesyl diphosphate + Isopentenyl diphosphate <=> Diphosphate + Geranylgeranyl diphosphate (R02061, EC 2.5.1.29). Catalysed by geranylgeranyl diphosphate synthase, type II: ispA.

[Further reactions]
  trans-Anhydromevalonate 5-phosphate => Isopentenyl phosphate. trans-Anhydromevalonate 5-phosphate <=> Isopentenyl phosphate + CO2 (R12895, EC 4.1.1.126). Catalysed by flavin prenyltransferase: Q9L42_006895.
  1-Hydroxy-2-methyl-2-butenyl 4-diphosphate => Dimethylallyl diphosphate. Dimethylallyl diphosphate + 2 Oxidized ferredoxin + H2O <=> 1-Hydroxy-2-methyl-2-butenyl 4-diphosphate + 2 Reduced ferredoxin + 2 H+ (R08210, EC 1.17.7.4). Catalysed by 4-hydroxy-3-methylbut-2-en-1-yl diphosphate reductase: ispH.
  trans,trans-Farnesyl diphosphate => di-trans,poly-cis-Undecaprenyl diphosphate. trans,trans-Farnesyl diphosphate + 8 Isopentenyl diphosphate <=> di-trans,poly-cis-Undecaprenyl diphosphate + 8 Diphosphate (R06447, EC 2.5.1.31). Catalysed by undecaprenyl diphosphate synthase: Q9L42_011125.
  trans,trans-Farnesyl diphosphate => all-trans-Octaprenyl diphosphate. trans,trans-Farnesyl diphosphate + 5 Isopentenyl diphosphate <=> all-trans-Octaprenyl diphosphate + 5 Diphosphate (R09248, EC 2.5.1.90). Catalysed by octaprenyl-diphosphate synthase: ispB (Q9L42_006010).
  S-Farnesyl protein => Protein C-terminal S-farnesyl-L-cysteine. S-Farnesyl protein + H2O <=> Protein C-terminal S-farnesyl-L-cysteine + Peptide (R09845, EC 3.4.24.84). Catalysed by STE24 endopeptidase: Q9L42_011880.
